MapMan bin: Coenzyme metabolism > NAD/NADP biosynthesis > Preiss-Handler salvage pathway > nicotinate phosphoribosyltransferase (NAPRT)
Species: Populus trichocarpa
Database: MapMan bin assignment (PLAZA 5.0)
Identifier: 7.9.2.2
Parent bin: Coenzyme metabolism > NAD/NADP biosynthesis > Preiss-Handler salvage pathway

Genes assigned to this bin (2):
- LOC7483106 (nicotinate phosphoribosyltransferase 2)
- LOC7489740 (nicotinate phosphoribosyltransferase 2)
